Organism: Ruminococcus bovis. Proteins placed by automatic annotation (unreviewed entries).

Sub-pathway: ppGpp from GTP
Step 1 of 2: GTP diphosphokinase (EC 2.7.6.5). Genes: E5Z56_09210 (A0A4P8XXQ1)
  GTP + ATP = guanosine 3'-diphosphate 5'-triphosphate + AMP [RHEA:22088]

Pathway: ppGpp biosynthesis (purine metabolism) in Ruminococcus bovis.
